S-adenosyl-L-methionine biosynthesis in Ustilaginoidea virens

Class: Amino-acid biosynthesis. Proteins placed by automatic annotation (unreviewed entries).

Sub-pathway: S-adenosyl-L-methionine from L-methionine
Step 1 of 1: methionine adenosyltransferase (EC 2.5.1.6). Genes: UV8b_02098 (A0A063BV51)
  L-methionine + ATP + H2O = S-adenosyl-L-methionine + phosphate + diphosphate [RHEA:21080]

Not placed at a step:
Other members. Genes: UV8b_06926 (A0A1B5L2Z5)
